Pathway: D-Amino acid metabolism - Luteibacter aegosomaticola
KEGG pathway laes00470
Organism: Luteibacter aegosomaticola (Prokaryotes > Bacteria > other Gammaproteobacteria > Luteibacter)
Genes are placed on KEGG's reference pathway by orthology. The organism may not use every step.
Class: Metabolism > Metabolism of other amino acids

## Reactions
L-Alanine <=> D-Alanine (R00401, EC 5.1.1.1). Catalysed by alanine racemase: alr (L2Y96_15405).
D-Alanine => D-Alanyl-D-alanine. ATP + 2 D-Alanine <=> ADP + Orthophosphate + D-Alanyl-D-alanine (R01150, EC 6.3.2.4). Catalysed by D-alanine-D-alanine ligase: L2Y96_18645.
N-Acetyl-D-glutamate <=> N-Acetyl-L-glutamate (R13097, EC 5.1.1.25). Catalysed by L-Ala-D/L-Glu epimerase / N-acetyl-D-glutamate racemase: L2Y96_18415.
D-Phenylalanine => Phenylpyruvate. D-Phenylalanine + H2O + Quinone <=> Phenylpyruvate + Ammonia + Hydroquinone (R01374, EC 1.4.5.1). Catalysed by D-amino-acid dehydrogenase: L2Y96_15500.
LL-2,6-Diaminoheptanedioate <=> meso-2,6-Diaminoheptanedioate (R02735, EC 5.1.1.7). Catalysed by diaminopimelate epimerase: dapF (L2Y96_22730).
meso-2,6-Diaminoheptanedioate => L-Lysine. meso-2,6-Diaminoheptanedioate <=> L-Lysine + CO2 (R00451, EC 4.1.1.20). Catalysed by bifunctional diaminopimelate decarboxylase / aspartate kinase: L2Y96_17500.
